Organism: Paludibacterium purpuratum. Proteins placed by automatic annotation (unreviewed entries).

Sub-pathway: cob(II)yrinate a,c-diamide from sirohydrochlorin (anaerobic route)
Step 6 of 10: cobalt-precorrin-5B (C(1))-methyltransferase (EC 2.1.1.195). Genes: cbiD (DFP86_107185, A0A4V3DV71)
  Co-precorrin-5B + S-adenosyl-L-methionine = Co-precorrin-6A + S-adenosyl-L-homocysteine [RHEA:26285]

Sub-pathway: precorrin-2 from uroporphyrinogen III
Step 1 of 1: uroporphyrinogen-III C-methyltransferase (EC 2.1.1.107); precorrin-2 dehydrogenase (EC 1.3.1.76); sirohydrochlorin ferrochelatase (EC 4.99.1.4). Genes: cysG (DFP86_104259, A0A4V6PZ99)
  uroporphyrinogen III + 2 S-adenosyl-L-methionine = precorrin-2 + 2 S-adenosyl-L-homocysteine + H(+) [RHEA:32459]
  precorrin-2 + NAD(+) = sirohydrochlorin + NADH + 2 H(+) [RHEA:15613]
  siroheme + 2 H(+) = sirohydrochlorin + Fe(2+) [RHEA:24360]

Sub-pathway: cob(II)yrinate a,c-diamide from precorrin-2 (aerobic route)
Step 1 of 10: precorrin-2 C(20)-methyltransferase (EC 2.1.1.130). Genes: DFP86_107184 (A0A4R7B5D1)
  precorrin-2 + S-adenosyl-L-methionine = precorrin-3A + S-adenosyl-L-homocysteine + H(+) [RHEA:16841]

Sub-pathway: adenosylcobalamin from cob(II)yrinate a,c-diamide
Step 2 of 7: corrinoid adenosyltransferase (EC 2.5.1.17). Genes: DFP86_107179 (A0A4R7B5W3)
  2 cob(II)alamin + reduced [electron-transfer flavoprotein] + 2 ATP = 2 adenosylcob(III)alamin + 2 triphosphate + oxidized [electron-transfer flavoprotein] + 3 H(+) [RHEA:28671]
  2 cob(II)yrinate a,c diamide + reduced [electron-transfer flavoprotein] + 2 ATP = 2 adenosylcob(III)yrinate a,c-diamide + 2 triphosphate + oxidized [electron-transfer flavoprotein] + 3 H(+) [RHEA:11528]
Step 5 of 7: adenosylcobinamide-phosphate guanylyltransferase (EC 2.7.7.62); adenosylcobinamide kinase (EC 2.7.1.156). Genes: DFP86_107173 (A0A4R7B889)
  adenosylcob(III)inamide phosphate + GTP + H(+) = adenosylcob(III)inamide-GDP + diphosphate [RHEA:22712]
  adenosylcob(III)inamide + ATP = adenosylcob(III)inamide phosphate + ADP + H(+) [RHEA:15769]
  adenosylcob(III)inamide + GTP = adenosylcob(III)inamide phosphate + GDP + H(+) [RHEA:15765]
Step 7 of 7: adenosylcobinamide-GDP ribazoletransferase (EC 2.7.8.26). Genes: cobS (DFP86_107176, A0A4R7B569)
  alpha-ribazole + adenosylcob(III)inamide-GDP = adenosylcob(III)alamin + GMP + H(+) [RHEA:16049]
  alpha-ribazole 5'-phosphate + adenosylcob(III)inamide-GDP = adenosylcob(III)alamin 5'-phosphate + GMP + H(+) [RHEA:23560]

Not placed at a step:
Member: threonine-phosphate decarboxylase (EC 4.1.1.81). Genes: DFP86_107193 (A0A4R7B7X5)
  O-phospho-L-threonine + H(+) = (R)-1-aminopropan-2-yl phosphate + CO2 [RHEA:11492]
Other members. Genes: DFP86_107186 (A0A4R7B578), cobQ (DFP86_107195, A0A4R7B5E3), DFP86_107187 (A0A4R7B5F0), DFP86_107181 (A0A4R7B7R5), DFP86_107183 (A0A4R7B899), cobD (DFP86_107194, A0A4R7B8A8), cobD (DFP86_103113, A0A4R7B9A2)

Pathway: adenosylcobalamin biosynthesis (cofactor biosynthesis) in Paludibacterium purpuratum.
